# Peinf101Scf00408g05019 targets (part 1 of 2)

Organism: Petunia inflata
Source: PlantRegMap
Method: promoter scan with the factor's binding motif, no further support

Genes with the motif in their promoter (1767):
Peinf101Ctg11615574g00001, Peinf101Ctg12467719g00001, Peinf101Ctg12979011g00002, Peinf101Ctg13037547g00001, Peinf101Ctg13101232g00001, Peinf101Ctg13165804g00001, Peinf101Ctg13296524g00001, Peinf101Ctg13313204g00001, Peinf101Ctg13386410g00004, Peinf101Ctg13404924g00001, Peinf101Ctg13417050g00001, Peinf101Ctg13437284g00002, Peinf101Ctg13455094g00001, Peinf101Ctg13469878g00001, Peinf101Ctg13491478g00002, Peinf101Ctg13538960g00001, Peinf101Ctg13543700g00001, Peinf101Ctg13550598g00004, Peinf101Ctg13560274g00001, Peinf101Ctg13571756g00001, Peinf101Ctg13613360g00001, Peinf101Ctg13614210g00004, Peinf101Ctg13618058g00001, Peinf101Ctg13627545g00004, Peinf101Ctg13638543g00003,
Peinf101Ctg13671853g00002, Peinf101Ctg13693195g00001, Peinf101Ctg13698999g00001, Peinf101Ctg13763512g00001, Peinf101Ctg13767784g00003, Peinf101Ctg13770814g00004, Peinf101Ctg13815547g00008, Peinf101Scf00001g03004, Peinf101Scf00001g06026, Peinf101Scf00001g15020, Peinf101Scf00001g25019, Peinf101Scf00001g27006, Peinf101Scf00001g28003, Peinf101Scf00007g05014, Peinf101Scf00009g10001, Peinf101Scf00009g12004, Peinf101Scf00009g21005, Peinf101Scf00009g29005, Peinf101Scf00013g10003, Peinf101Scf00013g11016, Peinf101Scf00013g11020, Peinf101Scf00013g16003, Peinf101Scf00015g00001, Peinf101Scf00015g01015, Peinf101Scf00015g03012,
Peinf101Scf00015g03023, Peinf101Scf00015g09023, Peinf101Scf00018g02008, Peinf101Scf00019g01006, Peinf101Scf00019g01032, Peinf101Scf00019g03003, Peinf101Scf00019g05003, Peinf101Scf00019g08008, Peinf101Scf00019g08034, Peinf101Scf00019g10042, Peinf101Scf00019g14003, Peinf101Scf00019g16016, Peinf101Scf00019g17020, Peinf101Scf00019g19017, Peinf101Scf00022g01016, Peinf101Scf00022g01028, Peinf101Scf00022g04033, Peinf101Scf00030g03004, Peinf101Scf00032g07004, Peinf101Scf00032g13016, Peinf101Scf00032g16001, Peinf101Scf00032g21013, Peinf101Scf00034g01012, Peinf101Scf00035g06012, Peinf101Scf00035g07012,
Peinf101Scf00035g11009, Peinf101Scf00037g17002, Peinf101Scf00038g14004, Peinf101Scf00039g08012, Peinf101Scf00039g11013, Peinf101Scf00039g26012, Peinf101Scf00041g00008, Peinf101Scf00041g01021, Peinf101Scf00041g14015, Peinf101Scf00041g15006, Peinf101Scf00044g01009, Peinf101Scf00044g04002, Peinf101Scf00044g04016, Peinf101Scf00044g07010, Peinf101Scf00044g08008, Peinf101Scf00047g01010, Peinf101Scf00047g02006, Peinf101Scf00047g04037, Peinf101Scf00049g00017, Peinf101Scf00049g02037, Peinf101Scf00049g05019, Peinf101Scf00049g07026, Peinf101Scf00049g07031, Peinf101Scf00049g07033, Peinf101Scf00049g13032,
Peinf101Scf00050g06011, Peinf101Scf00050g06012, Peinf101Scf00051g05020, Peinf101Scf00052g06026, Peinf101Scf00053g05012, Peinf101Scf00055g02035, Peinf101Scf00055g16007, Peinf101Scf00055g18007, Peinf101Scf00056g03015, Peinf101Scf00056g04013, Peinf101Scf00056g07009, Peinf101Scf00056g11021, Peinf101Scf00056g11022, Peinf101Scf00056g14010, Peinf101Scf00056g14011, Peinf101Scf00056g19021, Peinf101Scf00056g19048, Peinf101Scf00058g04010, Peinf101Scf00060g08014, Peinf101Scf00061g01005, Peinf101Scf00066g01009, Peinf101Scf00066g02059, Peinf101Scf00068g04017, Peinf101Scf00068g06003, Peinf101Scf00070g02022,
Peinf101Scf00070g03001, Peinf101Scf00071g01015, Peinf101Scf00071g09018, Peinf101Scf00071g13015, Peinf101Scf00071g14017, Peinf101Scf00071g18017, Peinf101Scf00072g00007, Peinf101Scf00073g00010, Peinf101Scf00073g02007, Peinf101Scf00073g13020, Peinf101Scf00073g19010, Peinf101Scf00076g01015, Peinf101Scf00076g17011, Peinf101Scf00081g00016, Peinf101Scf00082g17018, Peinf101Scf00082g18005, Peinf101Scf00083g00015, Peinf101Scf00085g38004, Peinf101Scf00086g00001, Peinf101Scf00087g11018, Peinf101Scf00091g01026, Peinf101Scf00091g21008, Peinf101Scf00091g21009, Peinf101Scf00091g22014, Peinf101Scf00091g23013,
Peinf101Scf00092g03007, Peinf101Scf00094g01014, Peinf101Scf00094g02005, Peinf101Scf00094g07014, Peinf101Scf00095g11034, Peinf101Scf00096g00003, Peinf101Scf00096g00019, Peinf101Scf00099g04013, Peinf101Scf00100g01010, Peinf101Scf00100g05004, Peinf101Scf00101g01001, Peinf101Scf00101g01037, Peinf101Scf00102g15006, Peinf101Scf00102g27011, Peinf101Scf00102g41014, Peinf101Scf00107g03009, Peinf101Scf00107g11043, Peinf101Scf00111g00041, Peinf101Scf00113g02011, Peinf101Scf00113g08017, Peinf101Scf00116g10026, Peinf101Scf00118g04019, Peinf101Scf00118g09023, Peinf101Scf00118g10001, Peinf101Scf00120g05017,
Peinf101Scf00120g07007, Peinf101Scf00120g08017, Peinf101Scf00120g14038, Peinf101Scf00121g12011, Peinf101Scf00123g02003, Peinf101Scf00123g07003, Peinf101Scf00125g06022, Peinf101Scf00125g07021, Peinf101Scf00125g10002, Peinf101Scf00125g12039, Peinf101Scf00127g01009, Peinf101Scf00131g01012, Peinf101Scf00131g02016, Peinf101Scf00131g14005, Peinf101Scf00131g16012, Peinf101Scf00132g04008, Peinf101Scf00132g13001, Peinf101Scf00133g08002, Peinf101Scf00137g01018, Peinf101Scf00137g04017, Peinf101Scf00138g03021, Peinf101Scf00138g03022, Peinf101Scf00140g29011, Peinf101Scf00140g30010, Peinf101Scf00144g04022,
Peinf101Scf00145g11006, Peinf101Scf00145g18026, Peinf101Scf00146g09014, Peinf101Scf00146g09017, Peinf101Scf00146g10004, Peinf101Scf00146g10012, Peinf101Scf00146g10013, Peinf101Scf00146g14035, Peinf101Scf00146g15036, Peinf101Scf00146g15057, Peinf101Scf00146g16002, Peinf101Scf00148g05018, Peinf101Scf00149g03019, Peinf101Scf00150g02017, Peinf101Scf00150g06008, Peinf101Scf00150g09035, Peinf101Scf00151g12018, Peinf101Scf00154g01036, Peinf101Scf00160g08002, Peinf101Scf00160g12009, Peinf101Scf00160g16001, Peinf101Scf00167g11023, Peinf101Scf00168g11017, Peinf101Scf00168g12003, Peinf101Scf00168g18011,
Peinf101Scf00168g20023, Peinf101Scf00169g19005, Peinf101Scf00170g01013, Peinf101Scf00171g02010, Peinf101Scf00171g05029, Peinf101Scf00171g06020, Peinf101Scf00172g03010, Peinf101Scf00172g04020, Peinf101Scf00172g09015, Peinf101Scf00173g01007, Peinf101Scf00173g04015, Peinf101Scf00175g02002, Peinf101Scf00175g11019, Peinf101Scf00175g14019, Peinf101Scf00175g15013, Peinf101Scf00175g16014, Peinf101Scf00176g00014, Peinf101Scf00177g00017, Peinf101Scf00178g02022, Peinf101Scf00180g02025, Peinf101Scf00181g06003, Peinf101Scf00181g17020, Peinf101Scf00181g17024, Peinf101Scf00181g18003, Peinf101Scf00185g04020,
Peinf101Scf00185g04021, Peinf101Scf00187g01007, Peinf101Scf00187g01015, Peinf101Scf00188g01001, Peinf101Scf00190g01012, Peinf101Scf00191g10004, Peinf101Scf00191g22002, Peinf101Scf00191g25001, Peinf101Scf00191g35013, Peinf101Scf00191g36009, Peinf101Scf00192g04010, Peinf101Scf00192g05011, Peinf101Scf00192g10046, Peinf101Scf00193g09006, Peinf101Scf00193g12013, Peinf101Scf00194g06010, Peinf101Scf00197g12027, Peinf101Scf00197g18010, Peinf101Scf00197g20015, Peinf101Scf00197g24005, Peinf101Scf00197g24013, Peinf101Scf00197g25020, Peinf101Scf00197g29030, Peinf101Scf00199g05010, Peinf101Scf00199g13009,
Peinf101Scf00200g09002, Peinf101Scf00204g02014, Peinf101Scf00204g04004, Peinf101Scf00204g04018, Peinf101Scf00205g05008, Peinf101Scf00205g06001, Peinf101Scf00206g09015, Peinf101Scf00207g01014, Peinf101Scf00208g01015, Peinf101Scf00208g02020, Peinf101Scf00209g00010, Peinf101Scf00211g05038, Peinf101Scf00214g01005, Peinf101Scf00214g09015, Peinf101Scf00214g10016, Peinf101Scf00216g04016, Peinf101Scf00221g06017, Peinf101Scf00221g09002, Peinf101Scf00221g10014, Peinf101Scf00222g04018, Peinf101Scf00225g02002, Peinf101Scf00226g01009, Peinf101Scf00226g37001, Peinf101Scf00227g00003, Peinf101Scf00227g01011,
Peinf101Scf00227g02002, Peinf101Scf00229g01011, Peinf101Scf00229g09001, Peinf101Scf00229g09019, Peinf101Scf00229g12017, Peinf101Scf00229g12018, Peinf101Scf00229g16011, Peinf101Scf00229t11002, Peinf101Scf00231g01029, Peinf101Scf00231g09002, Peinf101Scf00231g17017, Peinf101Scf00231g19029, Peinf101Scf00232g03002, Peinf101Scf00232g06023, Peinf101Scf00232g07004, Peinf101Scf00234g01012, Peinf101Scf00234g12012, Peinf101Scf00235g04009, Peinf101Scf00236g06014, Peinf101Scf00236g11009, Peinf101Scf00236g13003, Peinf101Scf00236g13028, Peinf101Scf00236g20014, Peinf101Scf00236g23009, Peinf101Scf00236g24010,
Peinf101Scf00239g07015, Peinf101Scf00239g12004, Peinf101Scf00244g01020, Peinf101Scf00244g05011, Peinf101Scf00244g05013, Peinf101Scf00244g06027, Peinf101Scf00244g11011, Peinf101Scf00244g11018, Peinf101Scf00244g12009, Peinf101Scf00244g12010, Peinf101Scf00244g17008, Peinf101Scf00249g12009, Peinf101Scf00250g01004, Peinf101Scf00250g01019, Peinf101Scf00251g05001, Peinf101Scf00251g17017, Peinf101Scf00252g01008, Peinf101Scf00252g07004, Peinf101Scf00252g08011, Peinf101Scf00252g09023, Peinf101Scf00255g03031, Peinf101Scf00255g05023, Peinf101Scf00255g05034, Peinf101Scf00255g11053, Peinf101Scf00256g01014,
Peinf101Scf00256g02017, Peinf101Scf00256g03009, Peinf101Scf00256g03013, Peinf101Scf00257g01003, Peinf101Scf00258g03009, Peinf101Scf00258g13002, Peinf101Scf00258g13012, Peinf101Scf00259g03007, Peinf101Scf00260g07011, Peinf101Scf00261g00027, Peinf101Scf00261g02019, Peinf101Scf00261g11013, Peinf101Scf00261g14013, Peinf101Scf00261g16002, Peinf101Scf00261g16010, Peinf101Scf00261g16017, Peinf101Scf00262g05016, Peinf101Scf00264g08026, Peinf101Scf00264g09029, Peinf101Scf00265g01024, Peinf101Scf00266g00033, Peinf101Scf00267g01016, Peinf101Scf00267g06030, Peinf101Scf00267g14017, Peinf101Scf00267g21024,
Peinf101Scf00268g05011, Peinf101Scf00268t04002, Peinf101Scf00269g05031, Peinf101Scf00276g04031, Peinf101Scf00276g10005, Peinf101Scf00276g12004, Peinf101Scf00276g12027, Peinf101Scf00277g10003, Peinf101Scf00278g00002, Peinf101Scf00278g05049, Peinf101Scf00278g05050, Peinf101Scf00284g02003, Peinf101Scf00284g03027, Peinf101Scf00284g04007, Peinf101Scf00287g07004, Peinf101Scf00289g01014, Peinf101Scf00292g01012, Peinf101Scf00293g05014, Peinf101Scf00295g00027, Peinf101Scf00295g03019, Peinf101Scf00297g02002, Peinf101Scf00297g03011, Peinf101Scf00301g02003, Peinf101Scf00301g02005, Peinf101Scf00301g03003,
Peinf101Scf00302g03010, Peinf101Scf00309g00013, Peinf101Scf00310g00006, Peinf101Scf00311g00005, Peinf101Scf00317g00006, Peinf101Scf00317g02031, Peinf101Scf00317g04018, Peinf101Scf00318g14016, Peinf101Scf00318g16004, Peinf101Scf00321g00018, Peinf101Scf00321g01012, Peinf101Scf00321g02014, Peinf101Scf00323g00007, Peinf101Scf00328g07004, Peinf101Scf00330g05005, Peinf101Scf00332g00022, Peinf101Scf00332g01005, Peinf101Scf00335g03013, Peinf101Scf00335g08001, Peinf101Scf00336g21020, Peinf101Scf00336g23022, Peinf101Scf00337g06025, Peinf101Scf00337g07022, Peinf101Scf00338g03001, Peinf101Scf00339g01022,
Peinf101Scf00339g05025, Peinf101Scf00342g09003, Peinf101Scf00342g09014, Peinf101Scf00342g12001, Peinf101Scf00347g04009, Peinf101Scf00350g01001, Peinf101Scf00351g05002, Peinf101Scf00357g02006, Peinf101Scf00357g05023, Peinf101Scf00357g07028, Peinf101Scf00359g00019, Peinf101Scf00359g01039, Peinf101Scf00359g05012, Peinf101Scf00359g10020, Peinf101Scf00361g05001, Peinf101Scf00362g08004, Peinf101Scf00363g04027, Peinf101Scf00363g05013, Peinf101Scf00363g06021, Peinf101Scf00364g07005, Peinf101Scf00364g09003, Peinf101Scf00364g11012, Peinf101Scf00364g11013, Peinf101Scf00366g01020, Peinf101Scf00366t01001,
Peinf101Scf00370g06008, Peinf101Scf00371g03012, Peinf101Scf00373g10001, Peinf101Scf00373g11015, Peinf101Scf00373g12021, Peinf101Scf00373g22015, Peinf101Scf00376g02003, Peinf101Scf00381g03015, Peinf101Scf00381g15028, Peinf101Scf00382g17006, Peinf101Scf00383g01004, Peinf101Scf00384g04015, Peinf101Scf00386g07018, Peinf101Scf00386g07025, Peinf101Scf00387g00009, Peinf101Scf00394g00002, Peinf101Scf00394g11002, Peinf101Scf00395g00033, Peinf101Scf00395g00035, Peinf101Scf00395g01018, Peinf101Scf00395g01019, Peinf101Scf00395g02004, Peinf101Scf00395g02055, Peinf101Scf00395g03031, Peinf101Scf00395g05048,
Peinf101Scf00396g00006, Peinf101Scf00396g00029, Peinf101Scf00400t06001, Peinf101Scf00403g02010, Peinf101Scf00404g00038, Peinf101Scf00405g01007, Peinf101Scf00405g13003, Peinf101Scf00406g04010, Peinf101Scf00407g00006, Peinf101Scf00408g10021, Peinf101Scf00408g11006, Peinf101Scf00409g04020, Peinf101Scf00412g01011, Peinf101Scf00412g01013, Peinf101Scf00412g03008, Peinf101Scf00413g01026, Peinf101Scf00413g02020, Peinf101Scf00413g05003, Peinf101Scf00413g05004, Peinf101Scf00413g06026, Peinf101Scf00415g09003, Peinf101Scf00415g10022, Peinf101Scf00416g22012, Peinf101Scf00417g00017, Peinf101Scf00417g00023,
Peinf101Scf00418g03015, Peinf101Scf00418g09025, Peinf101Scf00418g09028, Peinf101Scf00421g05005, Peinf101Scf00421g07017, Peinf101Scf00423g08011, Peinf101Scf00423g11011, Peinf101Scf00423g15008, Peinf101Scf00426g04012, Peinf101Scf00427g00008, Peinf101Scf00427g06020, Peinf101Scf00428g03014, Peinf101Scf00434g02005, Peinf101Scf00434g02008, Peinf101Scf00434g07022, Peinf101Scf00435g11007, Peinf101Scf00437g14012, Peinf101Scf00439g01016, Peinf101Scf00439g09026, Peinf101Scf00442g04002, Peinf101Scf00444g14020, Peinf101Scf00445g02008, Peinf101Scf00445g09015, Peinf101Scf00445g11023, Peinf101Scf00445g19002,
Peinf101Scf00445g20015, Peinf101Scf00445g21028, Peinf101Scf00450g02015, Peinf101Scf00450g04008, Peinf101Scf00452g03011, Peinf101Scf00452g03021, Peinf101Scf00457g01001, Peinf101Scf00457g09015, Peinf101Scf00457g09030, Peinf101Scf00457g11022, Peinf101Scf00457g23009, Peinf101Scf00457g27016, Peinf101Scf00458g00006, Peinf101Scf00458g00009, Peinf101Scf00458g03023, Peinf101Scf00458g03041, Peinf101Scf00458g03042, Peinf101Scf00459g01005, Peinf101Scf00459g03014, Peinf101Scf00459g03018, Peinf101Scf00459g06026, Peinf101Scf00461g01022, Peinf101Scf00461g02025, Peinf101Scf00463t01001, Peinf101Scf00464g08011,
Peinf101Scf00464g10021, Peinf101Scf00464g10023, Peinf101Scf00465g03020, Peinf101Scf00465g03026, Peinf101Scf00468g04006, Peinf101Scf00468g04019, Peinf101Scf00468g05022, Peinf101Scf00471g01036, Peinf101Scf00471g02026, Peinf101Scf00471g02029, Peinf101Scf00471g08025, Peinf101Scf00471g11008, Peinf101Scf00471g11016, Peinf101Scf00471g15011, Peinf101Scf00471g18007, Peinf101Scf00476g08026, Peinf101Scf00476g13008, Peinf101Scf00478g02003, Peinf101Scf00478g11002, Peinf101Scf00482g00025, Peinf101Scf00484g01027, Peinf101Scf00486g02012, Peinf101Scf00487g03004, Peinf101Scf00487g09022, Peinf101Scf00487g11012,
Peinf101Scf00490g01010, Peinf101Scf00497g01011, Peinf101Scf00497g03004, Peinf101Scf00500g06036, Peinf101Scf00500g06045, Peinf101Scf00500g08025, Peinf101Scf00500g09019, Peinf101Scf00500g14002, Peinf101Scf00500g19021, Peinf101Scf00500g19030, Peinf101Scf00501g00012, Peinf101Scf00504g05016, Peinf101Scf00504g17002, Peinf101Scf00506g00020, Peinf101Scf00506g00022, Peinf101Scf00506g04018, Peinf101Scf00506g07005, Peinf101Scf00506g09019, Peinf101Scf00506g11015, Peinf101Scf00506g11017, Peinf101Scf00506g20009, Peinf101Scf00507g06001, Peinf101Scf00507g10007, Peinf101Scf00508g00003, Peinf101Scf00509g00002,
Peinf101Scf00512g09005, Peinf101Scf00514g12015, Peinf101Scf00514g15010, Peinf101Scf00516g01014, Peinf101Scf00519g03015, Peinf101Scf00519g05014, Peinf101Scf00520g00001, Peinf101Scf00520g03004, Peinf101Scf00521g07003, Peinf101Scf00522g04021, Peinf101Scf00523g00004, Peinf101Scf00523g10004, Peinf101Scf00526g01017, Peinf101Scf00527g07020, Peinf101Scf00527g19008, Peinf101Scf00528g05002, Peinf101Scf00532g08006, Peinf101Scf00536g14016, Peinf101Scf00537g16005, Peinf101Scf00540g00007, Peinf101Scf00540g01019, Peinf101Scf00540g05014, Peinf101Scf00540g05027, Peinf101Scf00540g08049, Peinf101Scf00543g01013,
Peinf101Scf00543g15008, Peinf101Scf00545g01034, Peinf101Scf00545g06015, Peinf101Scf00545g06017, Peinf101Scf00545g08023, Peinf101Scf00546g00003, Peinf101Scf00546g03017, Peinf101Scf00548g01006, Peinf101Scf00548g02018, Peinf101Scf00549g00014, Peinf101Scf00551g01018, Peinf101Scf00552g04021, Peinf101Scf00554g04028, Peinf101Scf00554g05010, Peinf101Scf00554g05019, Peinf101Scf00557g00008, Peinf101Scf00558g03009, Peinf101Scf00558g09007, Peinf101Scf00559g04004, Peinf101Scf00559g05003, Peinf101Scf00559g14003, Peinf101Scf00559g14018, Peinf101Scf00559g19013, Peinf101Scf00564g10007, Peinf101Scf00564g11008,
Peinf101Scf00565g04003, Peinf101Scf00567g04009, Peinf101Scf00567g05003, Peinf101Scf00569g02015, Peinf101Scf00570g00001, Peinf101Scf00570g01006, Peinf101Scf00570g03016, Peinf101Scf00571g07010, Peinf101Scf00571g08013, Peinf101Scf00571g18015, Peinf101Scf00571g31012, Peinf101Scf00575g05026, Peinf101Scf00576g01016, Peinf101Scf00577g05010, Peinf101Scf00577g09011, Peinf101Scf00578g04018, Peinf101Scf00584g00004, Peinf101Scf00584g03009, Peinf101Scf00586g00005, Peinf101Scf00586g05001, Peinf101Scf00586g05006, Peinf101Scf00586g11001, Peinf101Scf00586g11030, Peinf101Scf00588g00015, Peinf101Scf00590g05003,
Peinf101Scf00590g10004, Peinf101Scf00590g40011, Peinf101Scf00594g01001, Peinf101Scf00594g12008, Peinf101Scf00594g17024, Peinf101Scf00596g02012, Peinf101Scf00600g07007, Peinf101Scf00600g07017, Peinf101Scf00600g09021, Peinf101Scf00604g04002, Peinf101Scf00606g01021, Peinf101Scf00606g02020, Peinf101Scf00606g03009, Peinf101Scf00606g05029, Peinf101Scf00606g10027, Peinf101Scf00606g10037, Peinf101Scf00608g06004, Peinf101Scf00609g06001, Peinf101Scf00613g07001, Peinf101Scf00614g06035, Peinf101Scf00614g10019, Peinf101Scf00614g10020, Peinf101Scf00614g12012, Peinf101Scf00614g13022, Peinf101Scf00618g00008,
Peinf101Scf00620g01019, Peinf101Scf00620g03018, Peinf101Scf00620g05008, Peinf101Scf00620g07016, Peinf101Scf00625g14012, Peinf101Scf00626g00006, Peinf101Scf00626g00007, Peinf101Scf00629g06006, Peinf101Scf00631g00012, Peinf101Scf00631g04001, Peinf101Scf00631g05002, Peinf101Scf00631g05004, Peinf101Scf00633g02008, Peinf101Scf00633g04020, Peinf101Scf00633g05022, Peinf101Scf00633g05036, Peinf101Scf00634g08003, Peinf101Scf00637g03001, Peinf101Scf00639g02004, Peinf101Scf00641g01033, Peinf101Scf00643g02009, Peinf101Scf00645g14012, Peinf101Scf00647g01001, Peinf101Scf00647g05009, Peinf101Scf00650g10043,
Peinf101Scf00650g14032, Peinf101Scf00650g27009, Peinf101Scf00650t27001, Peinf101Scf00652g04002, Peinf101Scf00657g05018, Peinf101Scf00657g05024, Peinf101Scf00660g01021, Peinf101Scf00660g02005, Peinf101Scf00661g00020, Peinf101Scf00661g02040, Peinf101Scf00661g04023, Peinf101Scf00661g05047, Peinf101Scf00665g00009, Peinf101Scf00665g01011, Peinf101Scf00665g02030, Peinf101Scf00665g02034, Peinf101Scf00665g03040, Peinf101Scf00665g04005, Peinf101Scf00665g05024, Peinf101Scf00665g06022, Peinf101Scf00665g07031, Peinf101Scf00665g07034, Peinf101Scf00665g08043, Peinf101Scf00665g15035, Peinf101Scf00665g25043,
Peinf101Scf00670g05019, Peinf101Scf00672g01008, Peinf101Scf00672g10013, Peinf101Scf00674g04008, Peinf101Scf00674g05001, Peinf101Scf00674g06003, Peinf101Scf00676g00019, Peinf101Scf00676g00026, Peinf101Scf00680g03020, Peinf101Scf00680g05015, Peinf101Scf00680g06016, Peinf101Scf00682g01068, Peinf101Scf00690g00010, Peinf101Scf00692g16008, Peinf101Scf00692g17007, Peinf101Scf00692g22025, Peinf101Scf00699g00006, Peinf101Scf00713g04006, Peinf101Scf00713g05026, Peinf101Scf00713g07020, Peinf101Scf00713g09020, Peinf101Scf00713g09021, Peinf101Scf00713g10024, Peinf101Scf00713g11022, Peinf101Scf00713g11026,
Peinf101Scf00713g12010, Peinf101Scf00714g04002, Peinf101Scf00714g05022, Peinf101Scf00716g07008, Peinf101Scf00717g04031, Peinf101Scf00719g03004, Peinf101Scf00719g06007, Peinf101Scf00721g00016, Peinf101Scf00721g04020, Peinf101Scf00722g00007, Peinf101Scf00722g03012, Peinf101Scf00723g05009, Peinf101Scf00724g00017, Peinf101Scf00726g04019, Peinf101Scf00728g05035, Peinf101Scf00733g11003, Peinf101Scf00734g00016, Peinf101Scf00734g02005, Peinf101Scf00734g12019, Peinf101Scf00735g01008, Peinf101Scf00735g02009, Peinf101Scf00735g06004, Peinf101Scf00735g08014, Peinf101Scf00736g03012, Peinf101Scf00736g07006,
Peinf101Scf00737g03014, Peinf101Scf00739g00005, Peinf101Scf00740g02001, Peinf101Scf00743g08001, Peinf101Scf00745g00016, Peinf101Scf00746g04004, Peinf101Scf00750g04004, Peinf101Scf00753g01017, Peinf101Scf00753g02017, Peinf101Scf00753g02020, Peinf101Scf00753g15018, Peinf101Scf00753g19027, Peinf101Scf00761g03007, Peinf101Scf00762g05004, Peinf101Scf00766g01017, Peinf101Scf00766g05016, Peinf101Scf00766g10028, Peinf101Scf00774g04004, Peinf101Scf00775g00006, Peinf101Scf00776g00005, Peinf101Scf00777g03004, Peinf101Scf00778g01005, Peinf101Scf00778g11016, Peinf101Scf00782g00020, Peinf101Scf00782g01036,
Peinf101Scf00782g02031, Peinf101Scf00782g07018, Peinf101Scf00782g07019, Peinf101Scf00782g15004, Peinf101Scf00782g18025, Peinf101Scf00784g05001, Peinf101Scf00784g06008, Peinf101Scf00784g06014, Peinf101Scf00784g06015, Peinf101Scf00787g02038, Peinf101Scf00789g00003, Peinf101Scf00791g00032, Peinf101Scf00791g03018, Peinf101Scf00791g06002, Peinf101Scf00791g12003, Peinf101Scf00792g02024, Peinf101Scf00792g04019, Peinf101Scf00792g06002, Peinf101Scf00793g13013, Peinf101Scf00793g13022, Peinf101Scf00793g13024, Peinf101Scf00795g06001, Peinf101Scf00795g06002, Peinf101Scf00796g01029, Peinf101Scf00796g02009,
Peinf101Scf00797g01012, Peinf101Scf00797g03015, Peinf101Scf00808g00034, Peinf101Scf00809g03014, Peinf101Scf00809g05016, Peinf101Scf00809g05032, Peinf101Scf00809g06018, Peinf101Scf00811g00053, Peinf101Scf00816g02014, Peinf101Scf00816g02015, Peinf101Scf00816g08011, Peinf101Scf00823g17001, Peinf101Scf00824g07024, Peinf101Scf00824g07045, Peinf101Scf00827g00007, Peinf101Scf00830g01013, Peinf101Scf00830g03007, Peinf101Scf00832g08008, Peinf101Scf00832g09039, Peinf101Scf00835g01019, Peinf101Scf00835g10030, Peinf101Scf00837g09007, Peinf101Scf00837g10001, Peinf101Scf00842g02004, Peinf101Scf00847g00003,
Peinf101Scf00848g05002, Peinf101Scf00848g12016, Peinf101Scf00848g14008, Peinf101Scf00848g15002, Peinf101Scf00848g15010, Peinf101Scf00848g15011, Peinf101Scf00857g02029, Peinf101Scf00864g00008, Peinf101Scf00864g01017, Peinf101Scf00864g03002, Peinf101Scf00866g00002, Peinf101Scf00868g01021, Peinf101Scf00868g05007, Peinf101Scf00870g00002, Peinf101Scf00871g04013, Peinf101Scf00871g09019, Peinf101Scf00871g12007, Peinf101Scf00871g12017, Peinf101Scf00872g01001, Peinf101Scf00872g10029, Peinf101Scf00872t09001, Peinf101Scf00873g00019, Peinf101Scf00876g03008, Peinf101Scf00879g01008, Peinf101Scf00879g02010
